Biotin biosynthesis in gamma proteobacterium HdN1

Genome GCA_000198515.1 (Gammaproteobacteria); 7 of 8 orthologous groups present.

- UbiE, Ubiquinone/menaquinone biosynthesis C-methylase UbiE/MenG (COG2226): HDN1F_01740 (CBL43757.1, 196 aa), HDN1F_04120 (CBL43995.1, 286 aa), HDN1F_11800 (CBL44763.1, 248 aa), HDN1F_12640 (CBL44847.1, 244 aa), HDN1F_16660 (CBL45249.1, 296 aa), HDN1F_22790 (CBL45862.1, 269 aa), HDN1F_23520 (CBL45935.1, 268 aa), HDN1F_25290 (CBL46112.1, 232 aa), HDN1F_27630 (CBL46346.1, 205 aa), HDN1F_29430 (CBL46526.1, 252 aa)
- CypX, Cytochrome P450 (COG2124; EC 1.14.14.46): HDN1F_04700 (CBL44053.1, 504 aa), HDN1F_07780 (CBL44361.1, 468 aa), HDN1F_11100 (CBL44693.1, 585 aa), HDN1F_17560 (CBL45339.1, 471 aa), HDN1F_19730 (CBL45556.1, 493 aa), HDN1F_30550 (CBL46638.1, 384 aa)
  a C2-C8-saturated long-chain fatty acyl-[ACP] + 2 reduced [flavodoxin] + 3 O2 = 6-carboxyhexanoyl-[ACP] + a fatty aldehyde + 2 oxidized [flavodoxin] + 3 H2O + 3 H(+)
- BioF, 7-keto-8-aminopelargonate synthetase (COG0156; EC 2.3.1.47): HDN1F_04100 (CBL43993.1, 394 aa)
  6-carboxyhexanoyl-[ACP] + L-alanine + H(+) = (8S)-8-amino-7-oxononanoate + holo-[ACP] + CO2
- BioA, Adenosylmethionine-8-amino-7-oxononanoate aminotransferase (COG0161; EC 2.6.1.62): HDN1F_36550 (CBL47238.1, 460 aa)
  (8S)-8-amino-7-oxononanoate + S-adenosyl-L-methionine = S-adenosyl-4-methylsulfanyl-2-oxobutanoate + (7R,8S)-7,8-diammoniononanoate
- BioD, Dethiobiotin synthetase (COG0132; EC 6.3.3.3): HDN1F_04130 (CBL43996.1, 221 aa)
  (7R,8S)-7,8-diammoniononanoate + CO2 + ATP = (4R,5S)-dethiobiotin + ADP + phosphate + 3 H(+)
- BioB, Biotin synthase (COG0502; EC 2.8.1.6): HDN1F_04090 (CBL43992.1, 353 aa)
  (4R,5S)-dethiobiotin + (sulfur carrier)-SH + 2 reduced [2Fe-2S]-[ferredoxin] + 2 S-adenosyl-L-methionine = (sulfur carrier)-H + biotin + 2 5'-deoxyadenosine + 2 L-methionine + 2 oxidized [2Fe-2S]-[ferredoxin]
- BirA2, Biotin-protein ligase (COG0340; EC 6.3.4.15): HDN1F_08080 (CBL44391.1, 334 aa)
  biotin + L-lysyl-[protein] + ATP = N(6)-biotinyl-L-lysyl-[protein] + AMP + diphosphate + H(+)
Not found in this genome: BioW (COG1424)
